Organism: Chinchilla lanigera
Source: Rat Genome Database Pathway Ontology annotations
Evidence codes: ISO sequence orthology

Genes annotated directly (2):
- Slc6a2 (solute carrier family 6 member 2): ISO from SMPDB
- Slc6a4 (solute carrier family 6 member 4): ISO from SMPDB

Pathway: desipramine pharmacokinetics pathway
The pathway of processing - absorption, distribution, metabolism or elimination - of desipramine. Genetic variations can result in changes in the availability of the drug.
Identifier: PW:0002089
Parent terms: is a desipramine drug pathway
